Organism: Manihot esculenta
Source: MapMan bin assignment (MapMan store resource 540)

Genes assigned to this bin (1):
- psbZ (photosystem II protein Z)

MapMan bin: Photosynthesis > photophosphorylation > photosystem II > PS-II complex > component PsbZ
Identifier: 1.1.1.2.14
Parent bin: Photosynthesis > photophosphorylation > photosystem II > PS-II complex
